Pathway: ABC transporters - Crassostrea virginica (eastern oyster)
KEGG pathway cvn02010
Organism: Crassostrea virginica (eastern oyster) (Eukaryotes > Animals > other Protostomes > Mollusks)
The steps and any description are KEGG's general ones. This genome's genes are matched to them by orthology.
Class: Environmental Information Processing > Membrane transport

The ATP-binding cassette (ABC) transporters form one of the largest known protein families, and are widespread in bacteria, archaea, and eukaryotes. They couple ATP hydrolysis to active transport of a wide variety of substrates such as ions, sugars, lipids, sterols, peptides, proteins, and drugs. The structure of a prokaryotic ABC transporter usually consists of three components; typically two integral membrane proteins each having six transmembrane segments, two peripheral proteins that bind and hydrolyze ATP, and a periplasmic (or lipoprotein) substrate-binding protein. Many of the genes for the three components form operons as in fact observed in many bacterial and archaeal genomes. On the other hand, in a typical eukaryotic ABC transporter, the membrane spanning protein and the ATP-binding protein are fused, forming a multi-domain protein with the membrane-spanning domain (MSD) and the nucleotide-binding domain (NBD).

## Genes
111099746: multidrug resistance-associated protein 5-like isoform X1 [K05668]
111099748: multidrug resistance-associated protein 5-like [K05668]
111102020: ABC transporter G family member 22-like [K05681]
111102525: ATP-binding cassette sub-family B member 7, mitochondrial-like isoform X1 [K05662]
111106706: ATP-binding cassette sub-family A member 3-like [K05643]
111107474: LOW QUALITY PROTEIN: ATP-binding cassette sub-family A member 3-like [K05643]
111107850: LOW QUALITY PROTEIN: ATP-binding cassette sub-family D member 2-like [K05676; EC 7.6.2.4]
111108652: ATP-binding cassette sub-family A member 3-like [K05643]
111110314: ATP-binding cassette sub-family A member 3-like [K05643]
111110315: ATP-binding cassette sub-family A member 3-like [K05643]
111110316: ATP-binding cassette sub-family A member 3-like isoform X1 [K05643]
111110863: multidrug resistance protein 1-like isoform X1 [K05658; EC 7.6.2.2]
111111249: ABC transporter G family member 25-like [K05681]
111112699: multidrug resistance protein 1B-like isoform X1 [K05658; EC 7.6.2.2]
111112991: multidrug resistance protein 1-like isoform X1 [K05658; EC 7.6.2.2]
111113033: multidrug resistance protein 1B-like isoform X1 [K05658; EC 7.6.2.2]
111113114: ATP-binding cassette sub-family B member 6, mitochondrial-like [K05661]
111113492: ABC transporter G family member 22-like [K05681]
111115500: multidrug resistance-associated protein 1-like isoform X1 [K05667]
111115699: multidrug resistance-associated protein 1-like isoform X1 [K05667]
111118150: ATP-binding cassette sub-family A member 5-like isoform X1 [K05648]
111118868: LOW QUALITY PROTEIN: ATP-binding cassette sub-family A member 1-like [K05641]
111119220: ATP-binding cassette sub-family G member 2-like isoform X1 [K05681]
111119223: ATP-binding cassette sub-family G member 2-like [K05681]
111119830: ATP-binding cassette sub-family A member 3-like [K05643]
111120164: multidrug resistance-associated protein 1-like [K05667]
111121838: ATP-binding cassette sub-family D member 3-like [K05677; EC 7.6.2.4]
111122048: ABC transporter G family member 14-like [K05681]
111122049: ABC transporter G family member 14-like [K05681]
111122236: ATP-binding cassette sub-family A member 1-like isoform X1 [K05641]
111123855: multidrug resistance-associated protein 5-like [K05672]
111123982: multidrug resistance-associated protein 4-like [K05673]
111124346: multidrug resistance-associated protein 5-like [K05668]
111124859: multidrug resistance-associated protein 1-like isoform X1 [K05667]
111125149: multidrug resistance-associated protein 7-like [K05674]
111125188: multidrug resistance-associated protein 5-like [K05668]
111125896: LOW QUALITY PROTEIN: ATP-binding cassette sub-family B member 8, mitochondrial-like [K05655]
111125957: ATP-binding cassette sub-family B member 6, mitochondrial-like [K05661]
111130326: multidrug resistance-associated protein 7-like [K05674]
111130560: ATP-binding cassette sub-family D member 4-like isoform X1 [K05678; EC 7.6.2.8]
111131822: ATP-binding cassette sub-family B member 10, mitochondrial-like [K05657]
111132110: multidrug resistance-associated protein 1-like [K05665; EC 7.6.2.3]
111133303: ABC transporter G family member 22-like [K05681]
111134411: ATP-binding cassette sub-family C member 9-like isoform X1 [K05033]
111134479: multidrug resistance protein 1-like isoform X1 [K05658; EC 7.6.2.2]
111134952: ATP-binding cassette sub-family A member 3-like [K05643]
111136651: multidrug resistance-associated protein 4-like isoform X1 [K05673]
111136652: multidrug resistance-associated protein 4-like [K05673]

## Compounds on the reference map, across all species
Orthophosphate; L-Glutamate; D-Glucose; Heme; Manganese; Glycine; Zinc cation; L-Alanine; L-Lysine; L-Aspartate; Glutathione; Sulfate; L-Arginine; L-Glutamine; L-Serine; Copper; L-Ornithine; L-Phenylalanine; Urea; Nitrite; Sucrose; sn-Glycerol 3-phosphate; D-Fructose; Oligopeptide; Dipeptide; Choline; Glycerol; Biotin; D-Ribose; L-Leucine; Putrescine; L-Histidine; myo-Inositol; N-Acetyl-D-glucosamine; L-Proline; L-Amino acid; D-Mannose; Cobalt ion; D-Xylose; L-Valine; Cellobiose; L-Threonine; Maltose; Adenosine; Lactose; Nitrate; Taurine; Riboflavin; L-Arabinose; HCO3-; Nickel; Inosine; Uridine; Spermidine; Thiosulfate; Deoxyguanosine; D-Galacturonate; Lipopolysaccharide; Thiamine; Xylitol; Guanosine; Mannitol; L-Isoleucine; 5-Aminolevulinate; Pectate; Cytidine; Carnitine; L-Cystine; Raffinose; Erythritol; Deoxyuridine; Deoxyadenosine; Betaine; D-Sorbitol; D-Methionine; Phospholipid; Deoxycytidine; Choline sulfate; Cyclomaltodextrin; alpha,alpha-Trehalose; Orthophosphoric monoester; Hydroxyproline; Inositol 1-phosphate; 4-Trimethylammoniobutanoate; 4-Amino-5-hydroxymethyl-2-methylpyrimidine; Sodium cation; Cyanate; D-Allose; Phthalate; Xylobiose; Bacitracin; Chitobiose; Nopaline; D-Rhamnose; Xanthosine; Lipoprotein; Maltotriose; Maltodextrin; Oleandomycin; Isomaltotriose; Digalacturonate; 2-Aminoethylphosphonate; Galactose oligosaccharide; Methyl beta-D-galactoside; (E)-4-(Trimethylammonio)but-2-enoate; Octopine; Ciprofloxacin; Melibiose; Deoxyinosine; Vitamin B12; Fe(III)hydroxamate; Fe(III)dicitrate; Fe-enterobactin; Molybdate; Norfloxacin; Capsular polysaccharide; Lipo-oligosaccharide; Teichoic acid; Hemine; Sparfloxacin; Moxifloxacin; Polymyxin B; Colistin sulfate; Fe2+; Fe3+; Alkanesulfonate; Coelichelin; AI-2; Mannopine; Nickel(2+); N-Formyl-4-amino-5-aminomethyl-2-methylpyrimidine; alpha-1,5-L-Arabinobiose; alpha-1,5-L-Arabinotriose; alpha-1,5-L-Arabinotetraose; Aldotetraouronic acid; Tungstate; D-Galactofuranose; S-Methyl-L-cysteine; Maltotetraose
